# A0A8I6A082
Organism: Rattus norvegicus (translated from human by orthology)
Evidence: text mining, prediction, high-throughput screens or automatic expansion of pathway diagrams; not curated as such by hand
Identifier: A0A8I6A082

Text-mined or predicted regulation:
- Sp1 (Transcription factor Sp1) induces transcription of A0A8I6A082 [ExTRI; PMID 23800415]
- Transcription factors without a cited paper, each regulates transcription of A0A8I6A082: A0A0G2JXN7, Jun, Six5 [ENCODE-proximal]; A0A8I5ZMQ8, A6KC47, Esr1, Fos, Foxa1, Gata3, Hnf4a, Mitf, Tfap2c [PAZAR, DoRothEA confidence D]; A0A8I6AKC1 [ReMap, DoRothEA confidence D]; Gata2, Tal1 [ENCODE-proximal, PAZAR, DoRothEA confidence D]